Sphingolipid metabolism in Bacteroides propionicigenes
Subsystem of 2834112.3 (emmamglass/ProbioticsAndWomensHealth), a genome-scale metabolic model of Bacteroides propionicigenes. It holds 4 reactions and 21 genes.
The model file names no subsystems; reactions are grouped by the subsystem or pathway that their identifiers have in BiGG, VMH, KEGG or MetaCyc, so a group may be only a fragment of its pathway.
Identifiers like lrs:PX52LOC_03356 are KEGG genes, often of other species, which seem to stand in for this genome's matching genes.

1. R06099 (rxn15402_c), EC 3.2.1.23
   LacCer + H2O <=> alpha-D-Galactose + Glucocerebroside  (cytosol)
   Genes: lrs:PX52LOC_03356 or alus:STSP2_02529 or grs:C7S20_18005 or lyj:FKV23_15025 or bis:DXK01_003315 or pej:FYC62_16780 or bun:Bun01g_19170 or psn:Pedsa_3402 or bun:Bun01g_00360 or alus:STSP2_01427 or cfh:C1707_09390 or fgg:FSB75_17425 or bzg:C4H11_02260 or boa:Bovatus_02544

2. D-Glucosyl-N-acylsphingosine glucohydrolase (rxn15218_c), EC 3.2.1.45
   H2O + Glucocerebroside <=> Ceramide + ALPHA-D-GLUCOSE  (cytosol)
   Genes: paen:P40081_02410

3. Sulfatide sulfohydrolase (rxn06798_c), EC 3.1.6.1, 3.1.6.8
   Sulfatide + H2O <=> Sulfate + Cerebroside + H+  (cytosol)
   Genes: bhl:Bache_0575 or gog:C1280_04490 or psl:Psta_3681 or rbc:BN938_1433

4. Digalactosylceramide galactohydrolase (rxn33707_c), EC 3.2.1.22
   Digalactosylceramide + H2O <=> beta D-Galactose + Cerebroside  (cytosol)
   Genes: rdp:RD2015_1133 or fgl:EM308_14155